Organism: Hordeum vulgare
Source: MapMan bin assignment (PLAZA 5.0)

Genes assigned to this bin (33):
Horvu_MOREX_2H01G731500 Horvu_MOREX_1H01G517800 Horvu_MOREX_7H01G744500 Horvu_MOREX_2H01G675700 Horvu_MOREX_7H01G585100 Horvu_MOREX_7H01G587900 Horvu_MOREX_6H01G375200 Horvu_MOREX_7H01G040800 Horvu_MOREX_2H01G731600 Horvu_MOREX_1H01G517600 Horvu_MOREX_7H01G738200 Horvu_MOREX_7H01G023200 Horvu_MOREX_7H01G120800 Horvu_MOREX_1H01G517900 Horvu_MOREX_3H01G589800 Horvu_MOREX_2H01G075200 Horvu_MOREX_7H01G310200 Horvu_MOREX_1H01G585900 Horvu_MOREX_5H01G522900 Horvu_MOREX_2H01G053800 Horvu_MOREX_7H01G023300 Horvu_MOREX_2H01G551300 Horvu_MOREX_2H01G051000 Horvu_MOREX_3H01G589400 Horvu_MOREX_7H01G507300
Horvu_MOREX_2H01G551400 Horvu_MOREX_4H01G539000 Horvu_MOREX_2H01G611400 Horvu_MOREX_7H01G735300 Horvu_MOREX_2H01G777200 Horvu_MOREX_1H01G498700 Horvu_MOREX_3H01G450600 Horvu_MOREX_4H01G470100

MapMan bin: Enzyme classification > EC_2 transferases > EC_2.8 transferase transferring sulfur-containing group
Identifier: 50.2.8
Parent bin: Enzyme classification > EC_2 transferases
